Exopolysaccharide biosynthesis - Frateuria edaphi
KEGG pathway fed00543
Organism: Frateuria edaphi (Prokaryotes > Bacteria > other Gammaproteobacteria > Frateuria)
Genes are placed on KEGG's reference pathway by orthology. The organism may not use every step.
Class: Metabolism > Glycan biosynthesis and metabolism

Extracellular polysaccharides or exopolysaccharides (EPS) are diverse macromolecules synthesized by microorganisms and secreted into the surrounding environment. Major parts of biofilms for bacterial communities are formed by exopolysaccharides, such as colonic acid, alginate, Psl polysaccharide, poly-N-acetyl-glucosamine and vibrio polysaccharide. Other examples of EPSs include amylovoran and stewartan in plant-pathogenic bacteria, as well as industrially used xanthan.

Genes:
* LQ772_01835: undecaprenyl/decaprenyl-phosphate alpha-N-acetylglucosaminyl 1-phosphate transferase [K02851; EC 2.7.8.33, 2.7.8.35]
* pgaC (LQ772_14980): poly-beta-1,6 N-acetyl-D-glucosamine synthase [K11936; EC 2.4.1.-]
* pgaD (LQ772_14975): poly-beta-1,6-N-acetyl-D-glucosamine biosynthesis protein PgaD [K11937]
